# Cell cycle organisation > DNA replication > initiation > GINS DNA replication fork maintenance complex > component PSF1

Organism: Oropetium thomaeum
Source: MapMan bin assignment (PLAZA 5.0)

Genes assigned to this bin (1):
- Ot_Chr5_g04916

Identifier: 13.2.2.5.1
Parent bin: Cell cycle organisation > DNA replication > initiation > GINS DNA replication fork maintenance complex
